Reactions with no subsystem in Escherichia coli MS 79 10
Subsystem of AGORA2 Escherichia coli MS 79 10, a genome-scale metabolic model of Escherichia coli MS 79 10, version 2.01. It holds 31 reactions and 13 genes.

reaction | equation | compartment | EC | gene rule | PMID
ATPS4pp: ATP synthase (four protons for one ATP), periplasmatic | ADP [cytosol] + 4 proton [periplasm] + hydrogenphosphate [cytosol] -> ATP [cytosol] + Water [cytosol] + 3 proton [cytosol] | several | - | - | -
CYTBDpp: cytochrome oxidase bd (ubiquinol-8: 2 protons), periplasmatic | 2 proton [cytosol] + 0.5 O2 [cytosol] + Ubiquinol-8 [cytosol] -> Water [cytosol] + 2 proton [periplasm] + Ubiquinone-8 [cytosol] | several | - | - | -
FDH2pp: formate dehydrogenase (quinone-8: 2 protons), periplasmatic | Formate [cytosol] + 3 proton [cytosol] + Ubiquinone-8 [cytosol] -> Carbon dioxide [cytosol] + 2 proton [periplasm] + Ubiquinol-8 [cytosol] | several | - | - | -
FDMO: FMNH2-dependent monooxygenase | Reduced FMN + Isethionic acid + O2 -> FMN + glycolaldehyde + Water + proton + Sulfite | cytosol | 1.14.14.5 | HMPREF9349_RS01665 | -
FDMO2: FMNH2-dependent monooxygenase (methanesulfonate) | Reduced FMN + methanesulfonate + O2 -> formaldehyde + FMN + Water + proton + Sulfite | cytosol | 1.14.14.34, 1.14.14.5, 1.14.14. | HMPREF9349_RS01665 | -
FDMO3: FMNH2-dependent monooxygenase (ethanesulfonate) | ethanesulfonate + Reduced FMN + O2 -> Acetaldehyde + FMN + Water + proton + Sulfite | cytosol | - | HMPREF9349_RS01665 | -
FDMO4: FMNH2-dependent monooxygenase (butanesulfonate) | butanesulfonate + Reduced FMN + O2 -> Butanal + FMN + Water + proton + Sulfite | cytosol | 1.14.14.5 | HMPREF9349_RS01665 | -
FDMO5: FMN-dependent monooxygenase (hexanesulfonate) | Reduced FMN + hexanesulfonate + O2 -> FMN + Water + proton + hexanal + Sulfite | cytosol | - | HMPREF9349_RS01665 | -
FDMO6: FMNH2-dependent monooxygenase (sulfoacetate) | Reduced FMN + O2 + sulfoacetate -> FMN + glyoxylate + Water + proton + Sulfite | cytosol | - | HMPREF9349_RS01665 | -
FRDO: frdo | Reduced ferredoxin + Nicotinamide adenine dinucleotide phosphate -> Oxidized ferredoxin + proton + Nicotinamide adenine dinucleotide phosphate - reduced | cytosol | 1.18.1.2 | HMPREF9349_RS02770 | -
HYD4: hydrogen:ferredoxin oxidoreductase | Reduced ferredoxin -> Oxidized ferredoxin + Hydrogen | cytosol | 1.12.7.2 | - | -
HYD1pp: hydrogenase (ubiquinone-8: 2 protons), periplasmatic | Hydrogen [cytosol] + 2 proton [cytosol] + Ubiquinone-8 [cytosol] -> 2 proton [periplasm] + Ubiquinol-8 [cytosol] | several | - | - | -
HYD2pp: Hydrogenase (menaquinone8: 2 protons), periplasmatic | Hydrogen [cytosol] + 2 proton [cytosol] + Menaquinone 8 [cytosol] -> 2 proton [periplasm] + Menaquinol 8 [cytosol] | several | - | - | -
CYTBD2pp: cytochrome oxidase bd (menaquinol-8: 2 protons), periplasmatic | 2 proton [cytosol] + Menaquinol 8 [cytosol] + 0.5 O2 [cytosol] -> Water [cytosol] + 2 proton [periplasm] + Menaquinone 8 [cytosol] | several | - | - | -
NADH10: NADH dehydrogenase (menaquinone-8 & 0 protons) | proton + Menaquinone 8 + Nicotinamide adenine dinucleotide - reduced -> Menaquinol 8 + Nicotinamide adenine dinucleotide | cytosol | 1.6.5.3 | HMPREF9349_RS00885 | -
DMSOR1: Dimethyl sulfoxide reductase (Menaquinol 8) | Dimethyl sulfoxide + Menaquinol 8 -> Dimethyl sulfide + Water + Menaquinone 8 | cytosol | 1.8.5.3 | HMPREF9349_RS13145 and HMPREF9349_RS13140 and HMPREF9349_RS13150 | -
bio1 | 0.0079397 10-Formyltetrahydrofolate + 0.0079397 2-Demethylmenaquinone 8 + 0.0079397 5-Methyltetrahydrofolate + 0.0079397 acyl carrier protein + 0.0018061 Peptidoglycan polymer (n subunits) + 0.0079397 Adenosylcobalamin + 0.26756 L-alanine + 0.0079397 S-Adenosyl-L-methionine + 0.1934 L-arginine + 0.14833 L-asparagine + 0.14833 L-aspartate + 41.2914 ATP + 0.0079397 calcium(2+) + 0.0079397 Chloride + 0.0085871 cardiolipin (tetraoctadecanoyl, n-C18:0) + 0.0085871 cardiolipin (14-methyl-hexadecanoyl, anteiso-C17) + 0.0085871 cardiolipin (15-methyl-hexadecanoyl, iso-C17) + 0.0079397 Coenzyme A + 0.0079397 Co2+ + 0.025039 core oligosaccharide lipid A + 0.026124 CTP + 0.0079397 Cu2+ + 0.056954 L-cysteine + 0.013275 dATP + 0.013598 dCTP + 0.013598 dGTP + DNA replication + 0.013275 dTTP + 0.0079397 Flavin adenine dinucleotide oxidized + 0.0079397 Fe2+ + 0.0079397 Fe3+ + 0.261 L-glutamine + 0.261 L-glutamate + 0.40933 Glycine + 0.0079397 Reduced glutathione + 0.042403 GTP + 41.257 proton + 0.081948 L-histidine + 0.27043 L-isoleucine + 0.0079397 potassium + 0.02504 KDO(2)-lipid IV(A) with laurate + 0.34746 L-leucine + 0.3237 L-lysine + 0.1135 L-methionine + 0.0079397 magnesium + 0.0079397 Mn2+ + 0.0079397 Menaquinone 8 + 0.0079397 Nicotinamide adenine dinucleotide + 0.0079397 Nicotinamide adenine dinucleotide phosphate + 0.0085871 phosphatidylethanolamine (dioctadecanoyl, n-C18:0) + 0.0085871 Phosphatidylethanolamine (14-methyl-hexadecanoyl, anteiso-C17) + 0.0085871 Phosphatidylethanolamine (15-methyl-hexadecanoyl, iso-C17) + 0.0085871 Phosphatidylglycerol (dioctadecanoyl, n-C18:0) + 0.0085871 Phosphatidylglycerol (14-methyl-hexadecanoyl, anteiso-C17) + 0.0085871 Phosphatidylglycerol (15-methyl-hexadecanoyl, iso-C17) + 0.17619 L-phenylalanine + 0.0079397 Protoheme + 0.16103 L-proline + Protein biosynthesis + 0.0079397 Putrescine + 0.0079397 Pyridoxal 5-phosphate + 0.0079397 Ubiquinone-8 + 0.0079397 Riboflavin + RNA transcription + 0.21675 L-serine + 0.0079397 Siroheme + 0.0079397 sulfate + 0.0079397 Spermidine + 0.0079397 5,6,7,8-Tetrahydrofolate + 0.0079397 Thiamine diphosphate + 0.18684 L-threonine + 0.054496 L-tryptophan + 0.11104 L-tyrosine + 0.0018061 Undecaprenyl diphosphate + 0.028225 UTP + 0.30772 L-valine + 0.0079397 Zinc -> 0.0072242 Peptidoglycan polymer (n-1 subunits) + 41.257 ADP + 0.0079397 apoprotein + Produced biomass + 0.0079397 Cobinamide + 0.0079397 5,6-Dimethylbenzimidazole + 45.354 Water + 41.2491 hydrogenphosphate + 0.18489 Diphosphate | cytosol | - | - | -
NO3R2pp: Nitrate reductase (Menaquinol-8), periplasmatic | 2 proton [cytosol] + Menaquinol 8 [cytosol] + Nitrate [cytosol] -> Water [cytosol] + 2 proton [periplasm] + Menaquinone 8 [cytosol] + Nitrite [cytosol] | several | - | - | -
NTRIR2x: nitrite Reductase (NADH) | 5 proton + 3 Nicotinamide adenine dinucleotide - reduced + Nitrite -> 2 Water + 3 Nicotinamide adenine dinucleotide + Ammonium | cytosol | 1.7.1.15 | HMPREF9349_RS11035 and HMPREF9349_RS11040 and unknown gene | -
NTRIR2y: Nitrite reductase (NADP) | 5 proton + 3 Nicotinamide adenine dinucleotide phosphate - reduced + Nitrite -> 2 Water + 3 Nicotinamide adenine dinucleotide phosphate + Ammonium | cytosol | 1.7.1.4 | HMPREF9349_RS11040 or HMPREF9349_RS11035 | -
NTRIR5: Cytochrome c nitrite reductase | 6 Ferricytochrome c + 2 Water + Ammonium <-> 6 Ferrocytochrome C + 8 proton + Nitrite | cytosol | 1.7.2.2 | HMPREF9349_RS17695 | -
TMAOR1: Trimethylamine N-oxide reductase (menaquinol 8) | proton + Menaquinol 8 + Trimethylamine N-oxide -> Water + Menaquinone 8 + trimethylamine | cytosol | 1.6.6.9 | HMPREF9349_RS13145 and HMPREF9349_RS13150 and HMPREF9349_RS13140 | -
TMAOR1epp: Trimethylamine N-oxide reductase menaquinol 8 (extracellular) irreversible, periplasmatic | proton [periplasm] + Menaquinol 8 [cytosol] + Trimethylamine N-oxide [periplasm] -> Water [periplasm] + Menaquinone 8 [cytosol] + trimethylamine [periplasm] | several | - | - | -
TMAOR2epp: Trimethylamine N-oxide reductase demethylmenaquinol 8 (extracellular), periplasmatic | 2-Demethylmenaquinol 8 [cytosol] + proton [periplasm] + Trimethylamine N-oxide [periplasm] <-> 2-Demethylmenaquinone 8 [cytosol] + Water [periplasm] + trimethylamine [periplasm] | several | - | - | -
HYD3: Hydrogenase (Demethylmenaquinone-8: 2 protons) | 2-Demethylmenaquinone 8 + Hydrogen -> 2-Demethylmenaquinol 8 | cytosol | 1.12.99.6 | (HMPREF9349_RS07350 or HMPREF9349_RS00590) and (HMPREF9349_RS07345 or HMPREF9349_RS01305) | -
DMSOR2: Dimethyl sulfoxide reductase (Demethylmenaquinol 8) | 2-Demethylmenaquinol 8 + Dimethyl sulfoxide -> 2-Demethylmenaquinone 8 + Dimethyl sulfide + Water | cytosol | 1.8.5.3 | HMPREF9349_RS13140 and HMPREF9349_RS13150 and HMPREF9349_RS13145 | -
NADH9: NADH dehydrogenase (demethylmenaquinone-8 & 0 protons) | 2-Demethylmenaquinone 8 + proton + Nicotinamide adenine dinucleotide - reduced -> 2-Demethylmenaquinol 8 + Nicotinamide adenine dinucleotide | cytosol | 1.6.5.3 | HMPREF9349_RS00885 | -
TMAOR2: Trimethylamine N-oxide reductase (demethylmenaquinol 8) | 2-Demethylmenaquinol 8 + proton + Trimethylamine N-oxide -> 2-Demethylmenaquinone 8 + Water + trimethylamine | cytosol | 1.6.6.9 | HMPREF9349_RS13145 and HMPREF9349_RS13140 and HMPREF9349_RS13150 | -
NADH5: NADH dehydrogenase (ubiquinone-8 ) | proton + Nicotinamide adenine dinucleotide - reduced + Ubiquinone-8 -> Nicotinamide adenine dinucleotide + Ubiquinol-8 | cytosol | 1.6.5.3 | HMPREF9349_RS00885 | -
NADH6pp: NADH dehydrogenase (ubiquinone-8 & 3.5 protons), periplasmatic | 4.5 proton [cytosol] + Nicotinamide adenine dinucleotide - reduced [cytosol] + Ubiquinone-8 [cytosol] -> 3.5 proton [periplasm] + Nicotinamide adenine dinucleotide [cytosol] + Ubiquinol-8 [cytosol] | several | - | - | -
NO3R1pp: Nitrate reductase (Ubiquinol-8), periplasmatic | 2 proton [cytosol] + Nitrate [cytosol] + Ubiquinol-8 [cytosol] -> Water [cytosol] + 2 proton [periplasm] + Nitrite [cytosol] + Ubiquinone-8 [cytosol] | several | - | - | -